Pathway: Integrin signaling - Austrofundulus limnaeus (annual killifish)
KEGG pathway alim04518
Organism: Austrofundulus limnaeus (annual killifish) (Eukaryotes > Animals > Fishes > other Teleostei)
Projected from a reference pathway through KEGG orthologs, so not all of it need apply to this organism.

## Interactions and regulation (reference wiring, genes placed by orthology)
  lamc3 group (lamc3, lamb4, lama2, lama5, lama3, lama4, lamb1a, lamb2l, lamb3, lamc1, lamc2, 106535758 [LAMA1_2], 106537362 [LAMA1_2], 106534083 [LAMA3_5], 106535973 [LAMB1]) activates itgb1/106522907 [ITGB1].
  vcam1b/106525097 [VCAM1] activates the complex of itga9 + itgb1/106522907 [ITGB1].
  fn1a activates the complex of itgb1/106522907 [ITGB1] + 106532239 [ITGA5].
  fn1a activates the complex of itgav + itgb1/106522907 [ITGB1].
  col1a2 group (col1a2, col1a1b, col2a1b, col2a1a, col4a2, col4a1, col4a5, col4a6, col4a3, col4a4, col6a1, col6a2, col6a3, col6a4a, col9a1b, col9a3, col9a2, 106536191 [COL1A], 106532633 [COL4A], 106532640 [COL4A], 106534261 [COL4A], 106523333 [COL6A], 106533871 [COL9A]) activates the complex of itgb1/106522907 [ITGB1] + itga1.
  lamc3 group activates the complex of itgb1/106522907 [ITGB1] + itga1.
  col1a2 group activates the complex of itga2.2 + itgb1/106522907 [ITGB1].
  lamc3 group activates the complex of itga2.2 + itgb1/106522907 [ITGB1].
  chad activates the complex of itga2.2 + itgb1/106522907 [ITGB1].
  reln activates itgb1/106522907 [ITGB1].
  thbs4b group (thbs4b, thbs2a, thbs3a, comp, thbs1b, 106516615 [THBS2S], 106534378 [THBS2S], 106535463 [THBS1]) activates itgb1/106522907 [ITGB1].
  lamc3 group activates the complex of itgb1/106522907 [ITGB1] + itga6a/106526147 [ITGA6].
  tnxba group (tnxba, tncb, tnca, tnr, tnn, 106528705 [TN]) activates the complex of itga9 + itgb1/106522907 [ITGB1].
  vcam1b/106525097 [VCAM1] activates itgb1/106522907 [ITGB1].
  c3 activates the complex of 106521365 [ITGAM]/106521369 [ITGAM] + itgb2.
  fga/fgb/fgg activates the complex of 106521365 [ITGAM]/106521369 [ITGAM] + itgb2.
  fn1a activates the complex of itga8 + itgb1/106522907 [ITGB1].
  vtna/vtnb activates the complex of itga8 + itgb1/106522907 [ITGB1].
  tnxba group activates the complex of itga8 + itgb1/106522907 [ITGB1].
  106530372 [FBN1] activates the complex of itgb1/106522907 [ITGB1] + 106532239 [ITGA5].
  thbs4b group activates the complex of itgb1/106522907 [ITGB1] + 106532239 [ITGA5].
  vtna/vtnb activates the complex of itgav + itgb1/106522907 [ITGB1].
  vtna/vtnb activates the complex of itgav + itgb3a/106521427 [ITGB3].
  fn1a activates the complex of itgav + itgb3a/106521427 [ITGB3].
  vwf activates the complex of itgav + itgb3a/106521427 [ITGB3].
  col1a2 group activates the complex of itga10 + itgb1/106522907 [ITGB1].
  col1a2 group activates the complex of itga11a/itga11b + itgb1/106522907 [ITGB1].
  lamc3 group activates the complex of itgb1/106522907 [ITGB1] + itga7.
  lamc3 group activates the complex of itga6a/106526147 [ITGA6] + itgb4.
  fn1a activates itgb1/106522907 [ITGB1].
  thbs4b group activates itgb1/106522907 [ITGB1].
  c3 activates itgb2.
  fga/fgb/fgg activates itgb2.
  vcam1b/106525097 [VCAM1] activates itgb2.
  fga/fgb/fgg activates itgb2.
  The complex of npnta + fras1 activates the complex of itga8 + itgb1/106522907 [ITGB1].
  fn1a activates itgb3a/106521427 [ITGB3].
  vwf activates itgb3a/106521427 [ITGB3].
  thbs4b group activates itgb3a/106521427 [ITGB3].
  fga/fgb/fgg activates itgb3a/106521427 [ITGB3].
  thbs4b group activates the complex of itgav + itgb3a/106521427 [ITGB3].
  vtna/vtnb activates itgav.
  fga/fgb/fgg activates the complex of itgav + itgb3a/106521427 [ITGB3].
  tgfb1a activates itgav.
  fn1a activates itgb2.
  vtna/vtnb activates itgb3a/106521427 [ITGB3].
  fn1a activates the complex of itgb6 + itgav.
  tnxba group activates the complex of itgb6 + itgav.
  fn1a activates the complex of itgb8 + itgav.
  tgfb1a activates the complex of itgb6 + itgav.
  tgfb1a activates the complex of itgb8 + itgav.
  chad group (lamc3, chad, col1a2, col1a1b, col2a1b, col2a1a, col4a2, col4a1, col4a5, col4a6, col4a3, col4a4, col6a1, col6a2, col6a3, col6a4a, col9a1b, col9a3, col9a2, thbs4b, thbs2a, thbs3a, comp, fga, fgb, fgg, lamb4, fn1a, npnta, lama2, tnxba, tncb, tnca, tnr, tnn, lama5, lama3, lama4, lamb1a, lamb2l, lamb3, lamc1, lamc2, reln, tgfb1a, thbs1b, c3, vcam1b, vtna, vtnb, vwf, fras1, cdh31, 106536191 [COL1A], 106532633 [COL4A], 106532640 [COL4A], 106534261 [COL4A], 106523333 [COL6A], 106533871 [COL9A], 106516615 [THBS2S], 106534378 [THBS2S], 106530372 [FBN1], 106535758 [LAMA1_2], 106537362 [LAMA1_2], 106528705 [TN], 106534083 [LAMA3_5], 106535973 [LAMB1], 106535463 [THBS1], 106525097 [VCAM1], 106513699 [CDH1]) activates the complex of itgb1 group (itgb1, itgb2, itgb3a, itgb4, itgb6, itgb8, 106522907 [ITGB1], 106521427 [ITGB3]) + itga11a group (itga11a, itga11b, itga6a, itga1, itga2.2, itga7, itga9, zmp:0000001082, itgav, itga10, itga8, 106526147 [ITGA6], 106532239 [ITGA5], 106521365 [ITGAM], 106521369 [ITGAM]).
  The complex of itgb1 group + itga11a group activates flna/flnba, tln2b, 106517003 [VCL]/106520353 [VCL], pxna/pxnb, actn1/106536526 [ACTN1_4], fermt2/fermt3b/106510986 [FERMT1], the complex of parvb group (parvb, parvg, parvaa, 106523667 [PARV]) + ilk/106529737 [ILK], ptk2aa/106524118 [PTK2] and src/106512030 [SRC].
  pxna/pxnb activates actb1/106531475 [ACTB_G1]/106535353 [ACTB_G1].
  106517003 [VCL]/106520353 [VCL] activates actb1/106531475 [ACTB_G1]/106535353 [ACTB_G1].
  tln2b activates actb1/106531475 [ACTB_G1]/106535353 [ACTB_G1].
  flna/flnba activates actb1/106531475 [ACTB_G1]/106535353 [ACTB_G1].
  The complex of parvb group + ilk/106529737 [ILK] activates actb1/106531475 [ACTB_G1]/106535353 [ACTB_G1] and arhgef6/106535237 [ARHGEF6].
  arhgef6/106535237 [ARHGEF6] activates rac2 group (rac2, 106518736 [RAC1], 106531815 [RAC1], 106531821 [RAC1], 106531822 [RAC1], 106537026 [RAC1], 106535622 [RAC3], 106535925 [RAC3]) and cdc42l group (cdc42l, 106519316 [CDC42], 106519594 [CDC42], 106528512 [CDC42]).
  cdc42l group indirectly activates actb1/106531475 [ACTB_G1]/106535353 [ACTB_G1].
  rac2 group indirectly activates actb1/106531475 [ACTB_G1]/106535353 [ACTB_G1].
  actn1/106536526 [ACTN1_4] activates actb1/106531475 [ACTB_G1]/106535353 [ACTB_G1].
  src/106512030 [SRC] activates pik3r1 group (pik3r1, pik3r3, pik3cb, pik3cd, 106519248 [PIK3R1_2_3], 106528646 [PIK3R1_2_3], 106534038 [PIK3R1_2_3], 106529535 [PIK3CA_B_D], 106530180 [PIK3CA_B_D], zgc:158659).
  pik3r1 group indirectly activates akt1/akt2/akt3a.
  akt1/akt2/akt3a activates mtor by phosphorylation.
  ptk2aa/106524118 [PTK2] activates pik3r1 group.
  ilk/106529737 [ILK] inhibits 106535279 [GSK3B] by phosphorylation.
  ilk/106529737 [ILK] activates akt1/akt2/akt3a by phosphorylation.
  106535279 [GSK3B] inhibits ctnnb1/106515726 [CTNNB1] by phosphorylation.
  ctnnb1/106515726 [CTNNB1] indirectly activates ccnd1/ccnd2/ccnd3.
  egf group (egf, hgfa, hgfb, igf1, pdgfab, pdgfba, pgfb, pdgfc, pdgfd, vegfba, vegfab, 106531787 [VEGFC_D], 106529338 [IGF1], 106522509 [PDGFA], 106535210 [PGF]) activates egfra group (egfra, erbb2, flt1, kdrl, flt4, igf1ra, igf1r, kdr, met, pdgfra, pdgfrb, 106531647 [EGFR], 106511318 [MET], 106532997 [PDGFRB]).
  egfra group binds nck2a.

## Genes
  pik3cb (106522145): phosphatidylinositol 4,5-bisphosphate 3-kinase catalytic subunit beta isoform [K00922; EC 2.7.1.153]
  pik3cd (106522664): phosphatidylinositol 4,5-bisphosphate 3-kinase catalytic subunit delta isoform [K00922; EC 2.7.1.153]
  106529535: phosphatidylinositol 4,5-bisphosphate 3-kinase catalytic subunit alpha isoform-like [K00922; EC 2.7.1.153]
  106530180: phosphatidylinositol 4,5-bisphosphate 3-kinase catalytic subunit alpha isoform [K00922; EC 2.7.1.153]
  zgc:158659 (106531899): phosphatidylinositol 4,5-bisphosphate 3-kinase catalytic subunit alpha isoform-like [K00922; EC 2.7.1.153]
  ctnnb1 (106514207): catenin beta 1 [K02105]
  106515726: catenin beta 1 [K02105]
  106519248: phosphatidylinositol 3-kinase regulatory subunit gamma-like [K02649]
  106528646: phosphatidylinositol 3-kinase regulatory subunit gamma-like [K02649]
  pik3r1 (106530763): phosphatidylinositol 3-kinase regulatory subunit alpha isoform X1 [K02649]
  106534038: phosphatidylinositol 3-kinase regulatory subunit alpha-like [K02649]
  pik3r3 (106534757): phosphatidylinositol 3-kinase regulatory subunit gamma [K02649]
  106535279: glycogen synthase kinase-3 beta [K03083; EC 2.7.11.26]
  vwf (106514310): von Willebrand factor [K03900]
  fga (106529235): fibrinogen alpha chain-like [K03903]
  fgb (106529236): fibrinogen beta chain [K03904]
  fgg (106519684): fibrinogen gamma chain [K03905]
  c3 (106528528): complement C3 [K03990]
  egf (106513245): pro-epidermal growth factor-like [K04357]
  pdgfab (106518714): platelet-derived growth factor subunit A [K04359]
  106522509: platelet-derived growth factor subunit A-like [K04359]
  106531647: melanoma receptor tyrosine-protein kinase-like [K04361; EC 2.7.10.1]
  egfra (106533007): epidermal growth factor receptor [K04361; EC 2.7.10.1]
  pdgfra (106524096): LOW QUALITY PROTEIN: platelet-derived growth factor receptor alpha [K04363; EC 2.7.10.1]
  106518736: ras-related C3 botulinum toxin substrate 1 [K04392]
  106531815: rho-related protein racD-like [K04392]
  106531821: ras-related C3 botulinum toxin substrate 1-like isoform X1 [K04392]
  106531822: ras-related C3 botulinum toxin substrate 1-like [K04392]
  106537026: ras-related C3 botulinum toxin substrate 1-like [K04392]
  106519316: cell division control protein 42 homolog isoform X1 [K04393]
  106519594: cell division control protein 42 homolog [K04393]
  106528512: cell division control protein 42 homolog isoform X1 [K04393]
  cdc42l (106529148): cell division control protein 42 homolog [K04393]
  flna (106523011): filamin-A-like [K04437]
  akt1 (106519981): RAC-alpha serine/threonine-protein kinase [K04456; EC 2.7.11.1]
  akt2 (106525629): RAC-beta serine/threonine-protein kinase [K04456; EC 2.7.11.1]
  akt3a (106535280): RAC-gamma serine/threonine-protein kinase [K04456; EC 2.7.11.1]
  ccnd1 (106510985): G1/S-specific cyclin-D1 [K04503]
  thbs4b (106516257): thrombospondin-4-B-like isoform X1 [K04659]
  106516615: thrombospondin-2-like [K04659]
  thbs2a (106517835): thrombospondin-2 isoform X1 [K04659]
  thbs3a (106533518): thrombospondin-3 [K04659]
  106534378: thrombospondin-4-B-like [K04659]
  comp (106535323): cartilage oligomeric matrix protein [K04659]
  erbb2 (106521372): receptor tyrosine-protein kinase erbB-2 [K05083; EC 2.7.10.1]
  igf1ra (106514315): insulin-like growth factor 1 receptor [K05087; EC 2.7.10.1]
  igf1r (106531111): insulin-like growth factor 1 receptor [K05087; EC 2.7.10.1]
  pdgfrb (106517359): platelet-derived growth factor receptor beta [K05089; EC 2.7.10.1]
  106532997: platelet-derived growth factor receptor beta-like [K05089; EC 2.7.10.1]
  flt1 (106513437): vascular endothelial growth factor receptor 1 [K05096; EC 2.7.10.1]
  kdrl (106515430): vascular endothelial growth factor receptor kdr-like [K05096; EC 2.7.10.1]
  flt4 (106515980): vascular endothelial growth factor receptor 3 isoform X1 [K05097; EC 2.7.10.1]
  kdr (106534849): vascular endothelial growth factor receptor 2 [K05098; EC 2.7.10.1]
  106511318: hepatocyte growth factor receptor-like [K05099; EC 2.7.10.1]
  met (106518848): hepatocyte growth factor receptor [K05099; EC 2.7.10.1]
  vegfba (106515731): vascular endothelial growth factor B isoform X1 [K05448]
  vegfab (106520044): vascular endothelial growth factor A isoform X1 [K05448]
  106531787: vascular endothelial growth factor C-like [K05449]
  pdgfc (106513253): platelet-derived growth factor C [K05450]
  pdgfd (106521430): platelet-derived growth factor D [K05450]
  106529338: insulin-like growth factor I [K05459]
  igf1 (106530265): insulin-like growth factor I [K05459]
  hgfa (106514764): hepatocyte growth factor-like isoform X1 [K05460]
  hgfb (106520334): hepatocyte growth factor [K05460]
  lamc1 (106531541): laminin, gamma 1 [K05635]
  lamb1a (106525802): laminin, beta 1 [K05636]
  106535973: laminin, beta 1 [K05636]
  lama2 (106522650): laminin subunit alpha-2 [K05637]
  106535758: laminin subunit alpha-1-like [K05637]
  106537362: laminin subunit alpha-1-like [K05637]
  cdh31 (106513149): B-cadherin-like [K05689]
  106513699: cadherin-1-like [K05689]
  actb1 (106519625): actin, cytoplasmic 2 [K05692]
  106531475: actin, cytoplasmic 1-like [K05692]
  106535353: actin, cytoplasmic 1 [K05692]
  actn1 (106530135): alpha-actinin-1 isoform X1 [K05699]
  106536526: alpha-actinin-4-like isoform X1 [K05699]
  106517003: vinculin [K05700]
  106520353: vinculin-like isoform X1 [K05700]
  106512030: proto-oncogene tyrosine-protein kinase Src-like [K05704; EC 2.7.10.2]
  src (106533680): proto-oncogene tyrosine-protein kinase Src isoform X1 [K05704; EC 2.7.10.2]
  fn1a (106523165): fibronectin-like [K05717]
  zmp:0000001082 (106526910): integrin alpha L [K05718]
  itgb1 (106521066): integrin beta-1 isoform X1 [K05719]
  106522907: integrin beta 1 [K05719]
  ptk2aa (106518143): focal adhesion kinase 1-like isoform X1 [K05725; EC 2.7.10.2]
  106524118: focal adhesion kinase 1-like isoform X1 [K05725; EC 2.7.10.2]
  arhgef6 (106515103): Rho guanine nucleotide exchange factor 6 [K05729]
  106535237: Rho guanine nucleotide exchange factor 6 [K05729]
  pxna (106518396): paxillin [K05760]
  pxnb (106529512): paxillin [K05760]
  col1a2 (106519536): collagen alpha-2(I) chain isoform X1 [K06236]
  col1a1b (106535181): collagen alpha-1(I) chain-like [K06236]
  106536191: collagen alpha-1(I) chain-like isoform X1 [K06236]
  col4a2 (106523935): collagen alpha-2(IV) chain isoform X1 [K06237]
  col4a1 (106523936): collagen alpha-1(IV) chain [K06237]
  col4a5 (106524458): collagen alpha-5(IV) chain isoform X1 [K06237]
  col4a6 (106524459): collagen alpha-6(IV) chain-like [K06237]
  106532633: collagen alpha-2(IV) chain-like [K06237]
  106532640: collagen alpha-4(IV) chain-like [K06237]
  col4a3 (106534196): collagen alpha-1(I) chain-like [K06237]
  106534261: collagen alpha-6(IV) chain-like [K06237]
  col4a4 (106536180): collagen alpha-4(IV) chain-like [K06237]
  col6a1 (106517919): collagen alpha-1(VI) chain [K06238]
  col6a2 (106517923): collagen alpha-2(VI) chain [K06238]
  106523333: collagen alpha-2(VI) chain-like isoform X1 [K06238]
  col6a3 (106524134): collagen alpha-3(VI) chain-like isoform X1 [K06238]
  col6a4a (106533164): collagen alpha-6(VI) chain [K06238]
  lama5 (106528741): laminin, alpha 3/5 [K06240]
  106534083: laminin, alpha 3/5 [K06240]
  lama3 (106534161): laminin, alpha 3/5 [K06240]
  lama4 (106534329): laminin, alpha 4 [K06241]
  lamb2l (106523003): laminin subunit beta-2-like [K06243]
  lamb3 (106536528): laminin, beta 3 [K06244]
  lamb4 (106525801): laminin, beta 4 [K06245]
  lamc2 (106531545): laminin, gamma 2 [K06246]
  lamc3 (106516317): laminin, gamma 3 [K06247]
  chad (106535992): chondroadherin [K06248]
  reln (106523398): reelin [K06249; EC 3.4.21.-]
  vtna (106515484): vitronectin [K06251]
  vtnb (106523459): vitronectin-like [K06251]
  tnxba (106517730): tenascin-X [K06252]
  tncb (106523905): tenascin-like [K06252]
  106528705: tenascin-X-like [K06252]
  tnca (106533366): tenascin-like [K06252]
  tnr (106534737): tenascin-R isoform X1 [K06252]
  tnn (106534779): tenascin-N [K06252]
  tln2b (106514365): talin-2 isoform X1 [K06271]
  ilk (106514119): integrin-linked protein kinase [K06272; EC 2.7.11.1]
  106529737: integrin-linked protein kinase [K06272; EC 2.7.11.1]
  106523667: gamma-parvin-like [K06275]
  parvb (106523669): beta-parvin [K06275]
  parvg (106524055): gamma-parvin [K06275]
  parvaa (106535842): alpha-parvin isoform X1 [K06275]
  106521365: integrin alpha-M-like [K06461]
  106521369: integrin alpha-M-like [K06461]
  itgb2 (106530485): integrin beta 2 [K06464]
  itga1 (106516245): integrin alpha 1 [K06480]
  itga2.2 (106519903): integrin alpha 2 [K06481]
  106532239: integrin alpha-5-like [K06484]
  itga6a (106512651): integrin alpha 6 [K06485]
  106526147: integrin alpha 6 [K06485]
  itgav (106525498): integrin alpha V [K06487]
  106521427: integrin beta-3-like [K06493]
  itgb3a (106527792): integrin beta-3-like [K06493]
  itgb4 (106533341): integrin beta 4 [K06525]
  vcam1b (106525062): vascular cell adhesion protein 1 [K06527]
  106525097: vascular cell adhesion molecule 1 [K06527]
  itga7 (106535988): integrin alpha 7 [K06583]
  itga8 (106529471): integrin alpha-8 [K06584]
  itga9 (106515452): integrin alpha-9 [K06585]
  itga10 (106515074): integrin alpha 10 [K06586]
  itga11a (106512973): integrin alpha 11 [K06587]
  itga11b (106533103): integrin alpha 11 [K06587]
  itgb6 (106513942): integrin beta 6 [K06589]
  itgb8 (106535612): integrin beta-8 isoform X1 [K06591]
  npnta (106517056): nephronectin [K06824]
  106530372: fibrillin-1-like [K06825]
  mtor (106518905): serine/threonine-protein kinase mTOR isoform X1 [K07203; EC 2.7.11.1]
  rac2 (106522484): ras-related C3 botulinum toxin substrate 2 [K07860]
  106535622: ras-related C3 botulinum toxin substrate 3 [K07861]
  106535925: ras-related C3 botulinum toxin substrate 3-like [K07861]
  col9a1b (106518904): collagen alpha-1(IX) chain-like [K08131]
  col9a3 (106519040): collagen alpha-3(IX) chain isoform X1 [K08131]
  col9a2 (106525473): collagen alpha-2(IX) chain [K08131]
  106533871: collagen alpha-1(I) chain-like isoform X1 [K08131]
  ccnd2 (106514815): G1/S-specific cyclin-D2 isoform X1 [K10151]
  ccnd3 (106516142): G1/S-specific cyclin-D3 [K10152]
  tgfb1a (106529655): transforming growth factor beta-1-like [K13375]
  thbs1b (106522431): thrombospondin-1 [K16857]
  106535463: thrombospondin-1-like [K16857]
  pgfb (106520837): placenta growth factor [K16859]
  106535210: vascular endothelial growth factor A-like [K16859]
  106510986: fermitin family homolog 1-like [K17082]
  fermt2 (106518436): kindlin 2 [K17083]
  fermt3b (106515906): kindlin 3 [K17084]
  pdgfba (106522503): uncharacterized protein LOC106522503 isoform X1 [K17386]
  col2a1b (106514726): collagen alpha-1(II) chain [K19719]
  col2a1a (106524244): collagen alpha-1(II) chain-like isoform X1 [K19719]
  nck2a (106519829): NCK adaptor protein 2 [K19862]
  fras1 (106521856): extracelluar matrix protein FRAS1 [K23379]
  flnba (106532586): filamin-B-like isoform X1 [K27392]
